Erythritol degradation in Litoreibacter albidus

Class: Carbohydrate metabolism. Proteins placed by automatic annotation (unreviewed entries).

Member: L-erythrulose-1-phosphate isomerase (EC 5.3.1.33). Genes: tpiA (SAMN04488001_0660, A0A1H2S0T1)
  L-erythrulose 1-phosphate = D-erythrulose 4-phosphate [RHEA:49588]
